Organism: Chryseobacterium koreense CCUG 49689. Proteins placed by automatic annotation (unreviewed entries).

Sub-pathway: D-alanine from L-alanine
Step 1 of 1: alanine racemase (EC 5.1.1.1). Genes: ACM44_07260 (A0A0J7J007)
  L-alanine = D-alanine [RHEA:20249]

Pathway: D-alanine biosynthesis (amino-acid biosynthesis) in Chryseobacterium koreense CCUG 49689.
